MapMan bin: Phytohormone action > cytokinin > perception and signal transduction > receptor protein (AHK)
Species: Digitaria exilis
Database: MapMan bin assignment (PLAZA 5.0)
Identifier: 11.4.2.1
Parent bin: Phytohormone action > cytokinin > perception and signal transduction

Genes assigned to this bin (6):
Dexi1A01G0026830, Dexi1B01G0025680, Dexi5A01G0037190, Dexi5B01G0037130, Dexi9A01G0011090, Dexi9B01G0010630
